EMBL GEMs Gracilimonas tropica DSM 19535: Pentose phosphate pathway
Organism: Gracilimonas tropica DSM 19535
8 reactions and 6 genes.
The model file names no subsystems; reactions are grouped by the subsystem or pathway that their identifiers have in BiGG, VMH, KEGG or MetaCyc, so a group may be only a fragment of its pathway.

1. Glucose 6 phosphate isomerase (G6PI), EC 5.3.1.9
   D-Glucose 6-phosphate ⇌ Beta D glucose 6 phosphate  (cytosol)
   Genes: WP_020403114.1

2. Ribose-5-phosphate isomerase (RPI), EC 5.3.1.6
   Alpha-D-Ribose 5-phosphate ⇌ D-Ribulose 5-phosphate  (cytosol)
   Genes: WP_020402159.1

3. Ribulose 5-phosphate 3-epimerase (RPE), EC 5.1.3.1
   D-Ribulose 5-phosphate ⇌ D-Xylulose 5-phosphate  (cytosol)
   Genes: WP_020401645.1

4. Transketolase (TKT1), EC 2.2.1.1
   Alpha-D-Ribose 5-phosphate + D-Xylulose 5-phosphate ⇌ Glyceraldehyde 3-phosphate + Sedoheptulose 7-phosphate  (cytosol)
   Genes: WP_026166434.1

5. Transaldolase (TALA), EC 2.2.1.2
   Glyceraldehyde 3-phosphate + Sedoheptulose 7-phosphate ⇌ D-Erythrose 4-phosphate + D-Fructose 6-phosphate  (cytosol)
   Genes: WP_020404427.1

6. Sedoheptulose 1,7-bisphosphate D-glyceraldehyde-3-phosphate-lyase (FBA3), EC 4.1.2.13
   Sedoheptulose 1,7-bisphosphate ⇌ Dihydroxyacetone phosphate + D-Erythrose 4-phosphate  (cytosol)

7. Transketolase (TKT2), EC 2.2.1.1
   D-Erythrose 4-phosphate + D-Xylulose 5-phosphate ⇌ D-Fructose 6-phosphate + Glyceraldehyde 3-phosphate  (cytosol)
   Genes: WP_026166434.1

8. Phosphofructokinase (s7p) (PFK_3), EC 2.7.1.11
   ATP + Sedoheptulose 7-phosphate → ADP + H+ + Sedoheptulose 1,7-bisphosphate  (cytosol)
   Genes: WP_020403115.1